Cytoskeleton organisation > microtubular network > Kinesin microtubule-based motor protein activities > motor protein (Kinesin-8)
Physcomitrium patens, MapMan bin assignment (PLAZA 5.0)

Identifier: 20.1.3.7
Parent bin: Cytoskeleton organisation > microtubular network > Kinesin microtubule-based motor protein activities

Genes assigned to this bin (3):
- LOC112278999 (kinesin-like protein KIN-8B)
- LOC112282611 (kinesin-like protein KIN-8B)
- LOC112274314 (uncharacterized LOC112274314)
